Tricarboxylic acid cycle in Verticillium alfalfae VaMs.102

Class: Carbohydrate metabolism. Proteins placed by automatic annotation (unreviewed entries).

Sub-pathway: succinate from succinyl-CoA (ligase route)
Step 1 of 1: succinate--CoA ligase (ADP-forming) (EC 6.2.1.5). Genes: VDBG_05569 (C9SL92), VDBG_09517 (C9SXL7)
  succinate + ATP + CoA = succinyl-CoA + ADP + phosphate [RHEA:17661]

Sub-pathway: fumarate from succinate (eukaryal route)
Step 1 of 1: succinate dehydrogenase (EC 1.3.5.1). Genes: VDBG_04666 (C9SHY4), VDBG_04895 (C9SIL3)
  a quinone + succinate = fumarate + a quinol [RHEA:40523]
